Fatty acid degradation - Burkholderia multivorans ATCC 17616 (Tohoku)
KEGG pathway bmj00071
Organism: Burkholderia multivorans ATCC 17616 (Tohoku) (Prokaryotes > Bacteria > Betaproteobacteria > Burkholderia)
Projected from a reference pathway through KEGG orthologs, so not all of it need apply to this organism.
Class: Metabolism > Lipid metabolism

[beta-Oxidation (module M00087, complete in this genome)]
Step 1: Palmitoyl-CoA => trans-Hexadec-2-enoyl-CoA. Palmitoyl-CoA + FAD <=> trans-Hexadec-2-enoyl-CoA + FADH2 (R01279, EC 1.3.8.7). Catalysed by acyl-CoA dehydrogenase: acd (BMULJ_01671), acd (BMULJ_03249), acd (BMULJ_04115).
Step 2: trans-Hexadec-2-enoyl-CoA <=> (S)-3-Hydroxyhexadecanoyl-CoA. (S)-3-Hydroxyhexadecanoyl-CoA <=> trans-Hexadec-2-enoyl-CoA + H2O (R04738, EC 4.2.1.17). Catalysed by enoyl-CoA hydratase: paaG (BMULJ_00383).
Step 3: (S)-3-Hydroxyhexadecanoyl-CoA <=> 3-Oxopalmitoyl-CoA. (S)-3-Hydroxyhexadecanoyl-CoA + NAD+ <=> 3-Oxopalmitoyl-CoA + NADH + H+ (R04737, EC 1.1.1.35). Catalysed by 3-hydroxyacyl-CoA dehydrogenase: fadB (BMULJ_01875), fadB (BMULJ_02831), fadB (BMULJ_02682).
Step 4: 3-Oxopalmitoyl-CoA <=> Tetradecanoyl-CoA + Acetyl-CoA. Tetradecanoyl-CoA + Acetyl-CoA <=> CoA + 3-Oxopalmitoyl-CoA (R03991, EC 2.3.1.16). Catalysed by acetyl-CoA acyltransferase: fadA (BMULJ_01873), fadA (BMULJ_02681).
Step 5: Tetradecanoyl-CoA => trans-Tetradec-2-enoyl-CoA. Tetradecanoyl-CoA + FAD <=> trans-Tetradec-2-enoyl-CoA + FADH2 (R03990, EC 1.3.8.7). Catalysed by acyl-CoA dehydrogenase: acd.
Step 6: trans-Tetradec-2-enoyl-CoA <=> (S)-3-Hydroxytetradecanoyl-CoA. (S)-3-Hydroxytetradecanoyl-CoA <=> trans-Tetradec-2-enoyl-CoA + H2O (R04740, EC 4.2.1.17). Catalysed by enoyl-CoA hydratase: paaG.
Step 7: (S)-3-Hydroxytetradecanoyl-CoA <=> 3-Oxotetradecanoyl-CoA. (S)-3-Hydroxytetradecanoyl-CoA + NAD+ <=> 3-Oxotetradecanoyl-CoA + NADH (R04739, EC 1.1.1.35). Catalysed by 3-hydroxyacyl-CoA dehydrogenase: fadB.
Step 8: 3-Oxotetradecanoyl-CoA <=> Lauroyl-CoA + Acetyl-CoA. Lauroyl-CoA + Acetyl-CoA <=> CoA + 3-Oxotetradecanoyl-CoA (R03858, EC 2.3.1.16). Catalysed by acetyl-CoA acyltransferase: fadA.
Step 9: Lauroyl-CoA => 2-trans-Dodecenoyl-CoA. Lauroyl-CoA + FAD <=> 2-trans-Dodecenoyl-CoA + FADH2 (R03857, EC 1.3.8.7). Catalysed by acyl-CoA dehydrogenase: acd.
Step 10: 2-trans-Dodecenoyl-CoA <=> (S)-3-Hydroxydodecanoyl-CoA. (S)-3-Hydroxydodecanoyl-CoA <=> 2-trans-Dodecenoyl-CoA + H2O (R04170, EC 4.2.1.17). Catalysed by enoyl-CoA hydratase: paaG.
Step 11: (S)-3-Hydroxydodecanoyl-CoA <=> 3-Oxododecanoyl-CoA. (S)-3-Hydroxydodecanoyl-CoA + NAD+ <=> 3-Oxododecanoyl-CoA + NADH + H+ (R04741, EC 1.1.1.35). Catalysed by 3-hydroxyacyl-CoA dehydrogenase: fadB.
Step 12: 3-Oxododecanoyl-CoA <=> Decanoyl-CoA + Acetyl-CoA. Decanoyl-CoA + Acetyl-CoA <=> CoA + 3-Oxododecanoyl-CoA (R04742, EC 2.3.1.16). Catalysed by acetyl-CoA acyltransferase: fadA.
Step 13: Decanoyl-CoA => trans-Dec-2-enoyl-CoA. Decanoyl-CoA + FAD <=> trans-Dec-2-enoyl-CoA + FADH2 (R04754, EC 1.3.8.7). Catalysed by acyl-CoA dehydrogenase: acd.
Step 14: trans-Dec-2-enoyl-CoA <=> (S)-Hydroxydecanoyl-CoA. (S)-Hydroxydecanoyl-CoA <=> trans-Dec-2-enoyl-CoA + H2O (R04744, EC 4.2.1.17). Catalysed by enoyl-CoA hydratase: paaG.
Step 15: (S)-Hydroxydecanoyl-CoA <=> 3-Oxodecanoyl-CoA. (S)-Hydroxydecanoyl-CoA + NAD+ <=> 3-Oxodecanoyl-CoA + NADH + H+ (R04743, EC 1.1.1.35). Catalysed by 3-hydroxyacyl-CoA dehydrogenase: fadB.
Step 16: 3-Oxodecanoyl-CoA <=> Octanoyl-CoA + Acetyl-CoA. Octanoyl-CoA + Acetyl-CoA <=> CoA + 3-Oxodecanoyl-CoA (R03778, EC 2.3.1.16). Catalysed by acetyl-CoA acyltransferase: fadA.
Step 17: Octanoyl-CoA => trans-Oct-2-enoyl-CoA. Octanoyl-CoA + FAD <=> trans-Oct-2-enoyl-CoA + FADH2 (R03777, EC 1.3.8.7). Catalysed by acyl-CoA dehydrogenase: acd.
Step 18: trans-Oct-2-enoyl-CoA <=> (S)-3-Hydroxyoctanoyl-CoA. (S)-3-Hydroxyoctanoyl-CoA <=> trans-Oct-2-enoyl-CoA + H2O (R04746, EC 4.2.1.17). Catalysed by enoyl-CoA hydratase: paaG.
Step 19: (S)-3-Hydroxyoctanoyl-CoA <=> 3-Oxooctanoyl-CoA. (S)-3-Hydroxyoctanoyl-CoA + NAD+ <=> 3-Oxooctanoyl-CoA + NADH + H+ (R04745, EC 1.1.1.35). Catalysed by 3-hydroxyacyl-CoA dehydrogenase: fadB.
Step 20: 3-Oxooctanoyl-CoA <=> Hexanoyl-CoA + Acetyl-CoA. Hexanoyl-CoA + Acetyl-CoA <=> CoA + 3-Oxooctanoyl-CoA (R04747, EC 2.3.1.16). Catalysed by acetyl-CoA acyltransferase: fadA.
Step 21: Hexanoyl-CoA => trans-Hex-2-enoyl-CoA. Hexanoyl-CoA + FAD <=> trans-Hex-2-enoyl-CoA + FADH2 (R04751, EC 1.3.8.7). Catalysed by acyl-CoA dehydrogenase: acd.
Step 22: trans-Hex-2-enoyl-CoA <=> (S)-Hydroxyhexanoyl-CoA. (S)-Hydroxyhexanoyl-CoA <=> trans-Hex-2-enoyl-CoA + H2O (R04749, EC 4.2.1.17). Catalysed by enoyl-CoA hydratase: paaG.
Step 23: (S)-Hydroxyhexanoyl-CoA <=> 3-Oxohexanoyl-CoA. (S)-Hydroxyhexanoyl-CoA + NAD+ <=> 3-Oxohexanoyl-CoA + NADH + H+ (R04748, EC 1.1.1.35). Catalysed by 3-hydroxyacyl-CoA dehydrogenase: fadB.
Step 24: 3-Oxohexanoyl-CoA <=> Butanoyl-CoA + Acetyl-CoA. Acetyl-CoA + Butanoyl-CoA <=> CoA + 3-Oxohexanoyl-CoA (R01177, EC 2.3.1.16, 2.3.1.9). Catalysed by acetyl-CoA C-acetyltransferase: atoB (BMULJ_06151), atoB (BMULJ_01758), fadA, fadA (BMULJ_00771), atoB (BMULJ_06133), atoB (BMULJ_02717); acetyl-CoA acyltransferase: fadA.
Step 25: Butanoyl-CoA => Crotonoyl-CoA. Butanoyl-CoA + FAD <=> FADH2 + Crotonoyl-CoA (R01175, EC 1.3.8.7). Catalysed by acyl-CoA dehydrogenase: acd.
Step 26: Crotonoyl-CoA <=> (S)-3-Hydroxybutanoyl-CoA. (S)-3-Hydroxybutanoyl-CoA <=> Crotonoyl-CoA + H2O (R03026, EC 4.2.1.17). Catalysed by enoyl-CoA hydratase: paaG.
Step 27: (S)-3-Hydroxybutanoyl-CoA <=> Acetoacetyl-CoA. (S)-3-Hydroxybutanoyl-CoA + NAD+ <=> Acetoacetyl-CoA + NADH + H+ (R01975, EC 1.1.1.35). Catalysed by 3-hydroxyacyl-CoA dehydrogenase: fadB.
Step 28: Acetoacetyl-CoA <=> Acetyl-CoA. 2 Acetyl-CoA <=> CoA + Acetoacetyl-CoA (R00238, EC 2.3.1.16, 2.3.1.9). Catalysed by acetyl-CoA C-acetyltransferase: atoB, fadA; acetyl-CoA acyltransferase: fadA.

[Further reactions]
- Hexadecanoic acid <=> Palmitoyl-CoA. ATP + Hexadecanoic acid + CoA <=> AMP + Palmitoyl-CoA + Diphosphate (R01280, EC 6.2.1.3). Catalysed by long-chain-fatty-acid---CoA ligase: fadD (BMULJ_01520), fadD (BMULJ_00390), fadD (BMULJ_06137), fadD (BMULJ_00772), menE (BMULJ_02522).
- Glutaryl-CoA => Crotonoyl-CoA. Glutaryl-CoA + FAD <=> FADH2 + Crotonoyl-CoA + CO2 (R02487, EC 1.3.8.6). Catalysed by glutaryl-CoA dehydrogenase: gcdH (BMULJ_00668).
- Primary alcohol <=> Aldehyde. Primary alcohol + NAD+ <=> Aldehyde + NADH + H+ (R00623, EC 1.1.1.1). Catalysed by alcohol dehydrogenase: adh (BMULJ_01740); S-(hydroxymethyl)glutathione dehydrogenase / alcohol dehydrogenase: adhC (BMULJ_02567), adhC (BMULJ_05877); alcohol dehydrogenase, propanol-preferring: adh (BMULJ_05620), adh (BMULJ_03339).
- Aldehyde <=> Fatty acid. Aldehyde + NAD+ + H2O <=> Fatty acid + NADH + H+ (R00631, EC 1.2.1.3). Catalysed by aldehyde dehydrogenase (NAD+): BMULJ_02384, BMULJ_05513, BMULJ_01737, betB (BMULJ_03530), BMULJ_05456.
- Fatty acid => omega-Hydroxy fatty acid. Fatty acid + Oxygen + 2 Reduced rubredoxin + 2 H+ <=> omega-Hydroxy fatty acid + 2 Oxidized rubredoxin + H2O (R01347, EC 1.14.15.3). Catalysed by alkane 1-monooxygenase: alkB (BMULJ_00816).
- Oxidized rubredoxin => Reduced rubredoxin. 2 Reduced rubredoxin + NAD+ + H+ <=> 2 Oxidized rubredoxin + NADH (R02000, EC 1.18.1.3). Catalysed by 3-phenylpropionate/trans-cinnamate dioxygenase ferredoxin reductase component: hcaD (BMULJ_02643), hcaD (BMULJ_04508).
- Reduced rubredoxin + Alkane => Primary alcohol + Oxidized rubredoxin. Alkane + 2 Reduced rubredoxin + Oxygen + 2 H+ <=> 2 Oxidized rubredoxin + Primary alcohol + H2O (R02281, EC 1.14.15.3). Catalysed by alkane 1-monooxygenase: alkB.

[Compounds on the reference map, across all species]
CoA; Acetyl-CoA; Aldehyde; Butanoyl-CoA; Palmitoyl-CoA; Fatty acid; Primary alcohol; Acyl-carrier protein; Hexadecanoic acid; Acetoacetyl-CoA; Reduced rubredoxin; Oxidized rubredoxin; Glutarate; Hexadecanal; Glutaryl-CoA; Long-chain fatty acid; 1-Hexadecanol; Crotonoyl-CoA; (S)-3-Hydroxybutanoyl-CoA; Alkane; Lauroyl-CoA; Octanoyl-CoA; Tetradecanoyl-CoA; L-Palmitoylcarnitine; 2-trans-Dodecenoyl-CoA; omega-Hydroxy fatty acid; (R)-3-Hydroxybutanoyl-CoA; alpha-Hydroxy fatty acid; (S)-3-Hydroxyhexadecanoyl-CoA; 3-Oxopalmitoyl-CoA; (S)-3-Hydroxytetradecanoyl-CoA; 3-Oxotetradecanoyl-CoA; (S)-3-Hydroxydodecanoyl-CoA; 3-Oxododecanoyl-CoA; (S)-Hydroxydecanoyl-CoA; 3-Oxodecanoyl-CoA; (S)-3-Hydroxyoctanoyl-CoA; 3-Oxooctanoyl-CoA; (S)-Hydroxyhexanoyl-CoA; 3-Oxohexanoyl-CoA; Hexanoyl-CoA; trans-Hex-2-enoyl-CoA; trans-Hexadec-2-enoyl-CoA; trans-Tetradec-2-enoyl-CoA; Decanoyl-CoA; trans-Dec-2-enoyl-CoA; trans-Oct-2-enoyl-CoA; trans,cis-Lauro-2,6-dienoyl-CoA; cis,cis-3,6-Dodecadienoyl-CoA; Long-chain acyl-[acyl-carrier protein]

[Modules complete in this genome]
- beta-Oxidation, acyl-CoA synthesis (M00086)
- beta-Oxidation (M00087)

[Related pathways]
- Citrate cycle (TCA cycle); Fatty acid biosynthesis; Glycerolipid metabolism; Glyoxylate and dicarboxylate metabolism; Butanoate metabolism
